Pathway: Cell cycle - Passer montanus (Eurasian tree sparrow)
KEGG pathway pmoa04110
Organism: Passer montanus (Eurasian tree sparrow) (Eukaryotes > Animals > Birds > Passeriformes)
The steps and any description are KEGG's general ones. This genome's genes are matched to them by orthology.
Class: Cellular Processes > Cell growth and death

[Interactions and regulation (reference wiring, genes placed by orthology)]
- GSK3B inhibits CCND1/CCND2/CCND3 by phosphorylation.
- The complex of RBL1 + E2F5/E2F4 + TFDP1/TFDP2 represses expression of MYC.
- MYC inhibits ZBTB17.
- ZBTB17 induces expression of CDKN2B.
- CDKN2B inhibits the complex of CDK6 + CCND1/CCND2/CCND3.
- The complex of CDK6 + CCND1/CCND2/CCND3 inhibits RBL1/RBL2 and RB1 by phosphorylation.
- RBL1/RBL2 dissociates from the complex of TFDP1/TFDP2 + E2F5/E2F4.
- RB1 dissociates from the complex of TFDP1/TFDP2 + E2F1/E2F2/E2F3.
- The complex of SMAD4/120501908 [SMAD4] + SMAD2/SMAD3 induces expression of CDKN2B.
- The complex of SMAD4/120501908 [SMAD4] + SMAD2/SMAD3 represses expression of MYC.
- TGFB2/TGFB3 indirectly activates SMAD2/SMAD3.
- CDKN2C inhibits the complex of CDK6 + CCND1/CCND2/CCND3.
- ABL1 binds RB1.
- HDAC2/HDAC1 binds RB1.

[Genes]
- CCND1 (120509851): G1/S-specific cyclin-D1 [K04503]
- CCND2 (120501661): G1/S-specific cyclin-D2 [K10151]
- CCND3 (120495869): G1/S-specific cyclin-D3 isoform X1 [K10152]
- CDK6 (120500297): cyclin-dependent kinase 6 isoform X1 [K02091; EC 2.7.11.22]
- RB1 (120505765): retinoblastoma-associated protein [K06618]
- RBL1 (120497736): retinoblastoma-like protein 1 isoform X1 [K04681]
- RBL2 (120507955): retinoblastoma-like protein 2 isoform X1 [K16332]
- ABL1 (120507414): tyrosine-protein kinase ABL1 isoform X1 [K06619; EC 2.7.10.2]
- HDAC2 (120511557): histone deacetylase 2 [K06067; EC 3.5.1.98]
- HDAC1 (120511708): histone deacetylase 1 [K06067; EC 3.5.1.98]
- E2F1 (120511294): transcription factor E2F1 [K17454]
- E2F2 (120513897): transcription factor E2F2 [K09389]
- E2F3 (120503582): transcription factor E2F3 isoform X1 [K06620]
- E2F5 (120495767): transcription factor E2F5 isoform X1 [K04682]
- E2F4 (120508022): transcription factor E2F4 isoform X1 [K04682]
- TFDP1 (120504638): transcription factor Dp-1 isoform X1 [K04683]
- TFDP2 (120508550): transcription factor Dp-2 isoform X1 [K09392]
- GSK3B (120506458): glycogen synthase kinase-3 beta [K03083; EC 2.7.11.26]
- TGFB2 (120496994): transforming growth factor beta-2 proprotein [K13376]
- TGFB3 (120500429): transforming growth factor beta-3 proprotein [K13377]
- SMAD2 (120513693): mothers against decapentaplegic homolog 2 isoform X1 [K04500]
- SMAD3 (120509187): mothers against decapentaplegic homolog 3 [K23605]
- 120501908: mothers against decapentaplegic homolog 4-like [K04501]
- SMAD4 (120513683): mothers against decapentaplegic homolog 4 isoform X1 [K04501]
- MYC (120505192): myc proto-oncogene protein [K04377]
- ZBTB17 (120496773): zinc finger and BTB domain-containing protein 17 isoform X1 [K10500]
- CDKN2B (120513622): cyclin-dependent kinase 4 inhibitor [K04685]
- CDKN2C (120503293): cyclin-dependent kinase 4 inhibitor [K06622]
